Pathway: Acarbose and validamycin biosynthesis - Parafrankia sp. EAN1pec
KEGG pathway fre00525
Organism: Parafrankia sp. EAN1pec (Prokaryotes > Bacteria > Actinomycetota > Parafrankia)
The steps and any description are KEGG's general ones. This genome's genes are matched to them by orthology.
Class: Metabolism > Biosynthesis of other secondary metabolites

Reactions:
D-Glucose 1-phosphate => dTDP-glucose. dTTP + D-Glucose 1-phosphate <=> Diphosphate + dTDP-glucose (R02328, EC 2.7.7.24). Catalysed by glucose-1-phosphate thymidylyltransferase: Franean1_5901.
dTDP-glucose => dTDP-4-oxo-6-deoxy-D-glucose. dTDP-glucose <=> dTDP-4-oxo-6-deoxy-D-glucose + H2O (R06513, EC 4.2.1.46). Catalysed by dTDP-glucose 4,6-dehydratase: Franean1_1674, Franean1_2097, Franean1_6288.

Compounds on the reference map, across all species:
D-Glucose 1-phosphate; dTDP-glucose; dTDP-4-amino-4,6-dideoxy-D-glucose; Acarbose; dTDP-4-oxo-6-deoxy-D-glucose; Validamycin A; 2-epi-5-epi-Valiolone; 2-epi-5-epi-Valiolone 7-phosphate; 5-epi-Valiolone 7-phosphate; 5-epi-Valiolone; 2-Keto-5-epi-valiolone; Valienone; Valienone 7-phosphate; Salbostatin; Cetoniacytone A; Validoxylamine A; alpha-D-Sedoheptulopyranose 7-phosphate; Acarbose 7IV-phosphate; 5-epi-Valiolol 7-phosphate; 1-epi-Valienol 7-phosphate; 1,7-Diphospho-1-epi-valienol; NDP-1-epi-valienol 7-phosphate; dTDP-acarviose-7-phosphate; 1-epi-Valienol 1-phosphate; NDP-1-epi-valienol; Salbostatin 6'-phosphate; Validamine 7-phosphate; Validone 7-phosphate; Validoxylamine A 7'-phosphate; 2-Amino-5-epi-valiolone; 2-Aminovalienone; Cetoniacytone B; Validamycin B; Valienol 1-phosphate; GDP-valienol; Valienol 7-phosphate

Related pathways:
Pentose phosphate pathway; Amino sugar and nucleotide sugar metabolism
